Pathway: Exopolysaccharide biosynthesis - Nocardiopsis dassonvillei
KEGG pathway nda00543
Organism: Nocardiopsis dassonvillei (Prokaryotes > Bacteria > Actinomycetota > Nocardiopsis)
The steps and any description are KEGG's general ones. This genome's genes are matched to them by orthology.
Class: Metabolism > Glycan biosynthesis and metabolism

Extracellular polysaccharides or exopolysaccharides (EPS) are diverse macromolecules synthesized by microorganisms and secreted into the surrounding environment. Major parts of biofilms for bacterial communities are formed by exopolysaccharides, such as colonic acid, alginate, Psl polysaccharide, poly-N-acetyl-glucosamine and vibrio polysaccharide. Other examples of EPSs include amylovoran and stewartan in plant-pathogenic bacteria, as well as industrially used xanthan.

Genes
Ndas_0327: Glycosyl transferase, family 4, conserved region [K02851; EC 2.7.8.33, 2.7.8.35]
Ndas_5398: glycosyl transferase family 2 [K11936; EC 2.4.1.-]
